Organism: Sorghum bicolor
Source: MapMan bin assignment (PLAZA 5.0)

Genes assigned to this bin (1):
- LOC8059986 (protein ILITYHIA)

MapMan bin: Protein biosynthesis > translation initiation > Pre-Initiation Complex (PIC) module > eIF2 Met-tRNA binding factor activity > eIF2-alpha kinase co-activator (ILITHYIA/GCN1)
Identifier: 17.4.1.2.6
Parent bin: Protein biosynthesis > translation initiation > Pre-Initiation Complex (PIC) module > eIF2 Met-tRNA binding factor activity
